One subsystem of EMBL GEMs Acinetobacter beijerinckii CIP 110307, a genome-scale metabolic model of Acinetobacter beijerinckii CIP 110307: 19 reactions and 25 genes.
The model file names no subsystems; reactions are grouped by the subsystem or pathway that their identifiers have in BiGG, VMH, KEGG or MetaCyc, so a group may be only a fragment of its pathway.

1. 3-deoxy-D-arabino-heptulosonate 7-phosphate synthetase, EC 2.5.1.54
   D-Erythrose 4-phosphate + H2O + Phosphoenolpyruvate => 2-Dehydro-3-deoxy-D-arabino-heptonate 7-phosphate + Phosphate  (cytosol)
   Genes: F933_RS04610 [WP_005058920_1] or F933_RS05165 [WP_005059042_1]

2. 3-dehydroquinate synthase, EC 4.2.3.4
   2-Dehydro-3-deoxy-D-arabino-heptonate 7-phosphate => 3-Dehydroquinate + Phosphate  (cytosol)
   Genes: aroB [WP_005059938_1]

3. 3-dehydroquinate dehydratase, irreversible, EC 4.2.1.10
   3-Dehydroquinate => 3-Dehydroshikimate + H2O  (cytosol)
   Genes: aroQ [WP_005061939_1] or aroD [WP_034711110_1]

4. Shikimate dehydrogenase, EC 1.1.1.282
   3-Dehydroshikimate + H+ + Nicotinamide adenine dinucleotide phosphate - reduced <=> Nicotinamide adenine dinucleotide phosphate + Shikimate  (cytosol)
   Genes: aroE [WP_005059770_1]

5. Shikimate kinase, EC 2.7.1.71
   ATP + Shikimate => ADP + H+ + Shikimate 5-phosphate  (cytosol)
   Genes: WP_034710600.1

6. 3-phosphoshikimate 1-carboxyvinyltransferase, EC 2.5.1.19
   Phosphoenolpyruvate + Shikimate 5-phosphate <=> 5-O-(1-Carboxyvinyl)-3-phosphoshikimate + Phosphate  (cytosol)
   Genes: F933_RS04085 [WP_034710374_1]

7. Chorismate synthase, EC 4.2.3.5
   5-O-(1-Carboxyvinyl)-3-phosphoshikimate => Chorismate + Phosphate  (cytosol)
   Genes: aroC [WP_005058948_1]

8. Anthranilate synthase, EC 4.1.3.27
   Chorismate + L-Glutamine => Anthranilate + L-Glutamate + H+ + Pyruvate  (cytosol)
   Genes: F933_RS01865 [WP_005058022_1] and trpE [WP_005060988_1]

9. Anthranilate phosphoribosyltransferase, EC 2.4.2.18
   Anthranilate + 5-Phospho-alpha-D-ribose 1-diphosphate => Diphosphate + N-(5-Phospho-D-ribosyl)anthranilate  (cytosol)
   Genes: WP_005058016.1 or F933_RS04060 [WP_005058737_1]

10. Phosphoribosylanthranilate isomerase (irreversible), EC 5.3.1.24
   N-(5-Phospho-D-ribosyl)anthranilate => 1-(2-Carboxyphenylamino)-1-deoxy-D-ribulose 5-phosphate  (cytosol)
   Genes: F933_RS12105 [WP_005061490_1]

11. Indole-3-glycerol-phosphate synthase, EC 4.1.1.48
   1-(2-Carboxyphenylamino)-1-deoxy-D-ribulose 5-phosphate + H+ => C'-(3-Indolyl)-glycerol 3-phosphate + CO2 + H2O  (cytosol)
   Genes: trpC [WP_005058013_1]

12. Tryptophan synthase (indoleglycerol phosphate), EC 4.2.1.20
   C'-(3-Indolyl)-glycerol 3-phosphate + L-Serine => Glyceraldehyde 3-phosphate + H2O + L-Tryptophan  (cytosol)
   Genes: trpB [WP_005055926_1] and trpA [WP_005061503_1]

13. Tryptophan synthase (indoleglycerol phosphate), EC 4.2.1.20
   C'-(3-Indolyl)-glycerol 3-phosphate => Glyceraldehyde 3-phosphate + Indole  (cytosol)
   Genes: trpA [WP_005061503_1]

14. Tryptophan synthase (indole), EC 4.2.1.20
   Indole + L-Serine => H2O + L-Tryptophan  (cytosol)
   Genes: trpB [WP_005055926_1] or trpB [WP_005058945_1]

15. Phenylalanine transaminase, EC 2.6.1.9
   2-Oxoglutarate + L-Phenylalanine <=> L-Glutamate + Phenylpyruvate  (cytosol)
   Genes: F933_RS05470 [WP_005059108_1] or pdxR [WP_005060109_1] or F933_RS08400 [WP_005060273_1] or F933_RS08640 [WP_005060362_1] or F933_RS09385 [WP_005060640_1] or F933_RS11920 [WP_005061446_1] or F933_RS14910 [WP_005062573_1]

16. Tyrosine transaminase, EC 2.6.1.1, 2.6.1.5, 2.6.1.57
   2-Oxoglutarate + L-Tyrosine <=> 3-(4-Hydroxyphenyl)pyruvate + L-Glutamate  (cytosol)
   Genes: F933_RS05470 [WP_005059108_1] or F933_RS08400 [WP_005060273_1] or F933_RS08640 [WP_005060362_1] or F933_RS09385 [WP_005060640_1] or F933_RS14910 [WP_005062573_1]

17. Chorismate mutase, EC 5.4.99.5
   Chorismate => Prephenate  (cytosol)
   Genes: pheA [WP_005058746_1]

18. Prephenate dehydrogenase, EC 1.3.1.12
   Nicotinamide adenine dinucleotide + Prephenate => 3-(4-Hydroxyphenyl)pyruvate + CO2 + Nicotinamide adenine dinucleotide - reduced  (cytosol)
   Genes: F933_RS04085 [WP_034710374_1]

19. Prephenate dehydratase, EC 4.2.1.91
   H+ + Prephenate => CO2 + H2O + Phenylpyruvate  (cytosol)
   Genes: pheA [WP_005058746_1]

Subsystem: Tyrosine, Tryptophan, and Phenylalanine Metabolism